Phytohormone action > auxin > transport > polar auxin transport
Oryza alta, MapMan bin assignment (PLAZA 5.0)

Identifier: 11.2.4.1
Parent bin: Phytohormone action > auxin > transport
Child terms with annotated genes: Phytohormone action > auxin > transport > polar auxin transport > auxin transporter (PIN) (29); Phytohormone action > auxin > transport > polar auxin transport > regulatory kinase (PINOID) (5); Phytohormone action > auxin > transport > polar auxin transport > regulatory protein (BIG) (4)

Phytohormone action > auxin > transport > polar auxin transport > auxin transporter (PIN) (29):
- GWHGAZTO052194
- GWHGAZTO057085
- GWHGAZTO015257
- GWHGAZTO062546
- GWHGAZTO004716
- GWHGAZTO020740
- GWHGAZTO004064
- GWHGAZTO037685
- GWHGAZTO039940
- GWHGAZTO072363
- GWHGAZTO005538
- GWHGAZTO057872
- GWHGAZTO037686
- GWHGAZTO088717
- GWHGAZTO020739
- GWHGAZTO085238
- GWHGAZTO036342
- GWHGAZTO057870
- GWHGAZTO013585
- GWHGAZTO006657
- GWHGAZTO058968
- GWHGAZTO056409
- GWHGAZTO010333
- GWHGAZTO015261
- GWHGAZTO049456
- GWHGAZTO098604
- GWHGAZTO086526
- GWHGAZTO096050
- GWHGAZTO065523

Phytohormone action > auxin > transport > polar auxin transport > regulatory kinase (PINOID) (5):
- GWHGAZTO053477
- GWHGAZTO025699
- GWHGAZTO075651
- GWHGAZTO067698
- GWHGAZTO015886

Phytohormone action > auxin > transport > polar auxin transport > regulatory protein (BIG) (4):
GWHGAZTO096761, GWHGAZTO050263, GWHGAZTO096760, GWHGAZTO096762
